# Gsr
Organism: Rattus norvegicus (translated from human by orthology)
Evidence: text mining, prediction, high-throughput screens or automatic expansion of pathway diagrams; not curated as such by hand
Identifier: A0A8I6A0A3

Text-mined or predicted regulation:
Nfe2l2 (Nuclear factor erythroid 2-related factor 2) induces transcription of Gsr [ExTRI, GEREDB; PMID 12716947, 19028565, 20384467, 21538894, 24525405]
Ybx3 induces transcription of Gsr [ExTRI; PMID 1542022, 2256675]
Mafa (Transcription factor MafA) induces transcription of Gsr [ExTRI; PMID 23737644]
Pdx1 (Pancreas/duodenum homeobox protein 1) induces transcription of Gsr [ExTRI; PMID 23737644]
Zbtb16 induces transcription of Gsr [ExTRI; PMID 9710637]
Transcription factors without a cited paper, each regulates transcription of Gsr: A0A8I5ZMQ8, E2f4, Egr1, Esr1, Ets1, Fos, Foxa1, Gata3, Hnf4a, Mitf, Runx1, Spi1, Tfap2c [PAZAR, DoRothEA confidence D]; A6IQQ6, Prdm1 [ReMap, DoRothEA confidence D]; Gata2 [HOCOMOCO, PAZAR, DoRothEA confidence C]; Tp53 [ARACNe-GTEx, PAZAR, DoRothEA confidence D]